Organism: Francisella tularensis subsp. tularensis SCHU S4. Proteins placed by automatic annotation (unreviewed entries).

Sub-pathway: 7,8-dihydrofolate from 2-amino-4-hydroxy-6-hydroxymethyl-7,8-dihydropteridine diphosphate and 4-aminobenzoate
Step 1 of 2: dihydropteroate synthase (EC 2.5.1.15). Genes: folK (FTT_0942c, Q5NGA7)
  (7,8-dihydropterin-6-yl)methyl diphosphate + 4-aminobenzoate = 7,8-dihydropteroate + diphosphate [RHEA:19949]
Step 2 of 2: tetrahydrofolate synthase (EC 6.3.2.17); dihydrofolate synthase (EC 6.3.2.12). Genes: folC (FTT_0371c, Q5NHS4)
  (6S)-5,6,7,8-tetrahydrofolyl-(gamma-L-Glu)(n) + L-glutamate + ATP = (6S)-5,6,7,8-tetrahydrofolyl-(gamma-L-Glu)(n+1) + ADP + phosphate + H(+) [RHEA:10580]
  7,8-dihydropteroate + L-glutamate + ATP = 7,8-dihydrofolate + ADP + phosphate + H(+) [RHEA:23584]
  10-formyltetrahydrofolyl-(gamma-L-Glu)(n) + L-glutamate + ATP = 10-formyltetrahydrofolyl-(gamma-L-Glu)(n+1) + ADP + phosphate + H(+) [RHEA:51904]
  (6R)-5,10-methylenetetrahydrofolyl-(gamma-L-Glu)(n) + L-glutamate + ATP = (6R)-5,10-methylenetetrahydrofolyl-(gamma-L-Glu)(n+1) + ADP + phosphate + H(+) [RHEA:51912]

Sub-pathway: 5,6,7,8-tetrahydrofolate from 7,8-dihydrofolate
Step 1 of 1: dihydrofolate reductase (EC 1.5.1.3). Genes: folA (FTT_0312c, Q5NHY1)
  (6S)-5,6,7,8-tetrahydrofolate + NADP(+) = 7,8-dihydrofolate + NADPH + H(+) [RHEA:15009]

Pathway: tetrahydrofolate biosynthesis (cofactor biosynthesis) in Francisella tularensis subsp. tularensis SCHU S4.
